Pathway: Bacterial chemotaxis - Pseudomonas entomophila
KEGG pathway pen02030
Organism: Pseudomonas entomophila (Prokaryotes > Bacteria > other Gammaproteobacteria > Pseudomonas)
Derived from the reference map by orthology, which does not show that the pathway is active here.
Class: Cellular Processes > Cell motility

Interactions and regulation (reference wiring, genes placed by orthology)
- cheA activates cheY, cheB/PSEEN3203 [cheB] and PSEEN0950 [cheV]/PSEEN3735 [cheV]/PSEEN3845 [cheV] by phosphorylation.
- cheB/PSEEN3203 [cheB] activates and inhibits ctpL group (ctpL, PSEEN0666 [mcp], PSEEN0717 [mcp], PSEEN0903 [mcp], PSEEN0922 [mcp], PSEEN0929 [mcp], PSEEN1154 [mcp], PSEEN1517 [mcp], PSEEN1841 [mcp], PSEEN2039 [mcp], PSEEN2423 [mcp], PSEEN2784 [mcp], PSEEN2935 [mcp], PSEEN2997 [mcp], PSEEN3542 [mcp], PSEEN3624 [mcp], PSEEN3750 [mcp], PSEEN4075 [mcp], PSEEN5082 [mcp], PSEEN5084 [mcp], PSEEN5104 [mcp], PSEEN5164 [mcp], PSEEN5167 [mcp], PSEEN5406 [mcp]) and aer-1 group (aer-1, PSEEN0946 [aer], PSEEN3758 [aer], PSEEN3931 [aer]) by demethylation.
- aer-1 group activates the complex of cheW/conserved hypothetical protein + cheA.
- ctpL group activates the complex of cheW/conserved hypothetical protein + cheA.
- cheY acts indirectly on the complex of fliN + fliM + fliG.
- The complex of fliN + fliM + fliG acts indirectly on the complex of motA/PSEEN4958 [motA] + motB/PSEEN4957 [motB].
- cheR/PSEEN0238 [cheR]/PSEEN3204 [cheR] activates and inhibits ctpL group and aer-1 group by methylation.
- cheZ inhibits cheY by dephosphorylation.
- fliN inhibits cheY by dephosphorylation.
- D-Ribose activates PSEEN1952 [rbsB].
- Dipeptide activates dppA group (dppA, dppA-2, dppA-3, PSEEN5430 [dppA]).

Genes
- PSEEN0666: putative methyl-accepting chemotaxis transducer [K03406]
- PSEEN0717: putative methyl-accepting chemotaxis transducer [K03406]
- PSEEN0903: putative methyl-accepting chemotaxis transducer [K03406]
- PSEEN0922: putative methyl-accepting chemotaxis transducer/sensory box protein [K03406]
- PSEEN0929: putative methyl-accepting chemotaxis protein [K03406]
- PSEEN1154: putative methyl-accepting chemotaxis transducer [K03406]
- PSEEN1517: putative methyl-accepting chemotaxis transducer [K03406]
- PSEEN1841: putative methyl-accepting chemotaxis transducer [K03406]
- PSEEN2039: putative methyl-accepting chemotaxis transducer [K03406]
- PSEEN2423: putative methyl-accepting chemotaxis transducer/sensory box protein [K03406]
- PSEEN2784: putative chemotaxis transducer [K03406]
- PSEEN2935: putative methyl-accepting chemotaxis transducer [K03406]
- PSEEN2997: putative methyl-accepting chemotaxis transducer [K03406]
- PSEEN3542: putative methyl-accepting chemotaxis protein [K03406]
- PSEEN3624: putative methyl-accepting chemotaxis transducer [K03406]
- PSEEN3750: putative methyl-accepting chemotaxis histidine kinase [K03406]
- PSEEN4075: putative methyl-accepting chemotaxis transducer [K03406]
- ctpL (PSEEN4853): methyl-accepting chemotaxis transducer for inorganic phosphate CtpL [K03406]
- PSEEN5082: putative methyl-accepting chemotaxis transducer [K03406]
- PSEEN5084: putative methyl-accepting chemotaxis transducer [K03406]
- PSEEN5104: putative methyl-accepting chemotaxis transducer [K03406]
- PSEEN5164: putative methyl-accepting chemotaxis transducer [K03406]
- PSEEN5167: putative methyl-accepting chemotaxis transducer [K03406]
- PSEEN5406: putative methyl-accepting chemotaxis transducer [K03406]
- PSEEN0946: putative chemotaxis sensory transducer [K03776]
- aer-1 (PSEEN1851): aerotaxis receptor Aer-1 [K03776]
- PSEEN3758: putative aerotaxis receptor [K03776]
- PSEEN3931: putative aerotaxis receptor [K03776]
- PSEEN1952: putative ribose ABC transporter, periplasmic ribose-binding protein RbsB [K10439]
- dppA (PSEEN1057): dipeptide ABC transporter, periplasmic dipeptide-binding protein [K12368]
- dppA-2 (PSEEN1059): dipeptide ABC transporter, periplasmic peptide-binding protein [K12368]
- dppA-3 (PSEEN1060): dipeptide ABC transporter, periplasmic peptide-binding protein [K12368]
- PSEEN5430: putative periplasmic binding protein [K12368]
- cheA (PSEEN3793): chemotaxis histidine kinase CheA [K03407; EC 2.7.13.3]
- cheW (PSEEN3787): purine-binding chemotaxis protein CheW [K03408]
- conserved hypothetical protein (PSEEN3788): CheW domain protein [K03408]
- cheY (PSEEN3795): chemotaxis protein CheY [K03413]
- cheZ (PSEEN3794): chemotactic response, CheY protein phophatase [K03414]
- PSEEN3203: putative methylesterase, CheB-like [K03412; EC 3.1.1.61, 3.5.1.44]
- cheB (PSEEN3792): protein-glutamate methylesterase CheB [K03412; EC 3.1.1.61, 3.5.1.44]
- PSEEN0950: putative chemotaxis signal transduction protein CheW-like [K03415]
- PSEEN3735: putative chemotaxis protein CheV [K03415]
- PSEEN3845: putative chemotaxis protein CheV [K03415]
- PSEEN0238: putative chemotaxis protein methyltransferase CheR-type [K00575; EC 2.1.1.80]
- PSEEN3204: putative chemotaxis protein methyltransferase, CheR-like [K00575; EC 2.1.1.80]
- cheR (PSEEN3844): chemotaxis protein methyltransferase CheR [K00575; EC 2.1.1.80]
- fliG (PSEEN3815): flagellar biosynthesis; component of motor switching and energizing FliG [K02410]
- fliM (PSEEN3806): flagellar motor switch protein FliM [K02416]
- fliN (PSEEN3805): flagellar motor switch protein FliN [K02417]
- motA (PSEEN3791): flagellar motor protein MotA [K02556]
- PSEEN4958: Putative flagellar motor MotA protein [K02556]
- motB (PSEEN3790): flagellar motor protein MotB [K02557]
- PSEEN4957: putative flagellar motor MotB protein [K02557]
